A KEGG organism pathway
Organism: Apaloderma vittatum (bar-tailed trogon) (Eukaryotes > Animals > Birds > other Telluraves)
Projected from a reference pathway through KEGG orthologs, so not all of it need apply to this organism.
Only part of this genome's gene assignments is listed here.

Reaction sequence 1:
(1) D-Glucose 1-phosphate => UDP-glucose. UTP + D-Glucose 1-phosphate <=> Diphosphate + UDP-glucose (R00289, EC 2.7.7.9). Catalysed by UTP--glucose-1-phosphate uridylyltransferase: UGP2 (104280075).
(2) UDP-glucose => UDP-glucuronate. UDP-glucose + H2O + 2 NAD+ <=> UDP-glucuronate + 2 NADH + 2 H+ (R00286, EC 1.1.1.22). Catalysed by UDPglucose 6-dehydrogenase: UGDH (104274295).
(3) UDP-glucuronate <=> beta-D-Glucuronoside. UDP-glucuronate + ROH <=> UDP + beta-D-Glucuronoside (R01383, EC 2.4.1.17). Catalysed by glucuronosyltransferase: 104276930, UGT2A1 (104277208), 104278562, 104278565.
(4) beta-D-Glucuronoside => D-Glucuronate. H2O + beta-D-Glucuronoside <=> D-Glucuronate + Alcohol (R01478, EC 3.2.1.31). Catalysed by klotho: KL (104280985).
(5) D-Glucuronate <=> L-Gulonate. L-Gulonate + NADP+ <=> D-Glucuronate + NADPH + H+ (R01481, EC 1.1.1.2). Catalysed by alcohol dehydrogenase (NADP+): AKR1A1 (104280737).
(6) L-Gulonate <=> L-Gulono-1,4-lactone. L-Gulono-1,4-lactone + H2O <=> L-Gulonate (R02933, EC 3.1.1.17). Catalysed by gluconolactonase: 104273943, 104273944.
(7) L-Gulono-1,4-lactone => Ascorbate. L-Gulono-1,4-lactone + Oxygen <=> L-xylo-Hexulonolactone + Hydrogen peroxide (R03184, EC 1.1.3.8). Catalysed by L-gulonolactone oxidase: 104276868. Then: Ascorbate <=> L-xylo-Hexulonolactone (R00647). Non-enzymatic. Alternatively: L-Gulono-1,4-lactone + Oxygen <=> Ascorbate + Hydrogen peroxide (R10053, EC 1.1.3.8). Catalysed by L-gulonolactone oxidase: 104276868.

Further reactions:
- UDP-glucuronate => D-Glucuronate. UDP-glucuronate + H2O <=> UDP + D-Glucuronate (R08615, EC 2.4.1.17). Catalysed by glucuronosyltransferase: 104276930, UGT2A1, 104278562, 104278565.
- D-Glucuronolactone <=> D-Glucarate. D-Glucuronolactone + NAD+ + 2 H2O <=> D-Glucarate + NADH + H+ (R02957, EC 1.2.1.3). Catalysed by aldehyde dehydrogenase (NAD+): ALDH2 (104268031), ALDH3A2 (104270959); aldehyde dehydrogenase family 9 member A1: ALDH9A1 (104270405); aldehyde dehydrogenase family 7 member A1: ALDH7A1 (104268179).
- 2,5-Dioxopentanoate <=> 2-Oxoglutarate. 2,5-Dioxopentanoate + NADP+ + H2O <=> 2-Oxoglutarate + NADPH + H+ (R00264, EC 1.2.1.3). Catalysed by aldehyde dehydrogenase (NAD+): ALDH2, ALDH3A2.

The pathway described above: Ascorbate and aldarate metabolism - Apaloderma vittatum (bar-tailed trogon)
KEGG pathway avit00053
Class: Metabolism > Carbohydrate metabolism
